NAD biosynthesis in Hydrogenobaculum sp. 3684

Genome GCF_000213785.1 (Aquificota); 6 of 9 orthologous groups present.

- NadB, Aspartate oxidase (COG0029; EC 1.4.3.16): HYD3684_RS02935 (WP_015419203.1, 511 aa)
  L-aspartate + O2 = iminosuccinate + H2O2
- NadA, Quinolinate synthase (COG0379; EC 2.5.1.72): HYD3684_RS00105 (WP_015418672.1, 323 aa)
  iminosuccinate + dihydroxyacetone phosphate = quinolinate + phosphate + 2 H2O + H(+)
- NadC, Nicotinate-nucleotide pyrophosphorylase (COG0157; EC 2.4.2.19): HYD3684_RS04720 (WP_015419539.1, 280 aa), HYD3684_RS05235 (WP_015419636.1, 277 aa)
  nicotinate beta-D-ribonucleotide + CO2 + diphosphate = quinolinate + 5-phospho-alpha-D-ribose 1-diphosphate + 2 H(+)
- NadD, Nicotinate mononucleotide adenylyltransferase (COG1057; EC 2.7.7.18): HYD3684_RS02055 (WP_015419033.1, 189 aa)
  nicotinate beta-D-ribonucleotide + ATP + H(+) = deamido-NAD(+) + diphosphate
- NadE, NAD+ synthase (COG0171; EC 6.3.1.5): HYD3684_RS07015 (WP_015419967.1, 561 aa)
  deamido-NAD(+) + NH4(+) + ATP = AMP + diphosphate + NAD(+) + H(+)
- PncC, Nicotinamide mononucleotide deamidase (COG1546; EC 3.5.1.42): HYD3684_RS04255 (WP_015419447.1, 275 aa)
  beta-nicotinamide D-ribonucleotide + H2O = nicotinate beta-D-ribonucleotide + NH4(+)
Not found in this genome: PncB (COG1488), NadR (COG1056), NadR3 (COG3172)
